urea degradation II

Organism: Brassica rapa FPsc
Source: Brapa_fpscCyc enzyme list, placed on PMN pathways by enzyme name (computationally predicted pathway/genome database)

Steps:
1. 2 H+ + urea + H2O => 2 ammonium + CO2 (EC 3.5.1.5; UREASE-RXN)
   enzyme: urease, encoded by Brara.B01728

Genes (1): Brara.B01728

Identifier: PWY-5704
Pathway class: Urea Degradation
Evidence in the reference record: computational

Summary (from the reference record of this pathway):
Many organisms possess enzymes for the transformation of urea into ammonia and CO2. and urea carboxylase, respectively. urease catalyzes the ATP independent cleavage of the amide bonds of urea, forming ammonia and CO2 in a single step. Ureases have been described in plants, fungi, and bacteria, and have been extensively characterized. This enzyme is nickel dependent, and a number of accessory proteins are necessary for formation of the active enzyme [PMID 12896998, 17205208]. The enzyme is particularly important for the human pathogen Helicobacter pylori, which uses ammonia production by urease for raising the pH in its microenvironment, as well as for controlling the pH homeostasis within the cell [PMID 17464061]. In that organism, urease accounts for 10–15% of the total protein content of the cell [PMID 9155571]. The other route of urea conversion, catalyzed by urea carboxylase, has been reported for yeast, algae [PMID 5679987, 4556303, 6753831] and some bacteria [PMID 15090492]. It is described in urea degradation I.
